One subsystem of Limnobacter_thiooxidans (zimmermann-kogadeeva-group/Practical_Metabolic_modelling), a genome-scale metabolic model of Limnobacter thiooxidans: 3 reactions and 3 genes.
The model file names no subsystems; reactions are grouped by the subsystem or pathway that their identifiers have in BiGG, VMH, KEGG or MetaCyc, so a group may be only a fragment of its pathway.

1. BEF
   Betaine aldehyde + FAD + H2O -> FADH2 + Glycine betaine + H+  (cytosol)
   Genes: contig_1_1841

2. Betaine-aldehyde dehydrogenase, EC 1.2.1.8
   Betaine aldehyde + H2O + NAD+ -> Glycine betaine + 2 H+ + NADH  (cytosol)
   Genes: contig_1_711
   Rhea 15305, 15306; KEGG R02565; MetaNetX MNXR96237

3. L-serine ammonia-lyase, EC 4.3.1.15, 4.3.1.17, 4.3.1.19
   L-Serine -> H+ + Ammonia + Pyruvate  (cytosol)
   Genes: contig_1_285
   Rhea 19169, 19170; KEGG R00220, R00223; MetaNetX MNXR104339

Genes: contig_1_1841, contig_1_711, contig_1_285

Subsystem: Glycine, serine and threonine metabolism